One subsystem of EMBL GEMs Agrococcus carbonis DSM 22965, a genome-scale metabolic model of Agrococcus carbonis DSM 22965: 10 reactions and 7 genes.
The model file names no subsystems; reactions are grouped by the subsystem or pathway that their identifiers have in BiGG, VMH, KEGG or MetaCyc, so a group may be only a fragment of its pathway.

reaction | equation | compartment | EC | gene rule | PMID
Acetylornithine deacetylase | N2-Acetyl-L-ornithine + H2O -> Acetate + L Ornithine | cytosol | 3.5.1.14, 3.5.1.16 | WP_092666417.1 | -
Ornithine transaminase | 2-Oxoglutarate + L Ornithine -> L-Glutamate + L-Glutamate 5-semialdehyde | cytosol | 2.6.1.13 | WP_092667586.1 | -
Dihydroxy acid dehydratase  2 3 dihydroxy 3 methylpentanoate | (R)-2,3-Dihydroxy-3-methylpentanoate -> H2O + R 2 Oxo 3 methylpentanoate | cytosol | - | - | -
Isoleucine dehydrogenase | H2O + L-Isoleucine + NAD+ <-> H+ + NADH + Ammonium + R 2 Oxo 3 methylpentanoate | cytosol | 1.4.1.20, 1.4.1.9 | WP_092665743.1 | -
Imidazolonepropionase | H2O + 4-Imidazolone-5-propanoate -> N-Formimidoyl-L-glutamate | cytosol | 3.5.2, 3.5.2.7 | WP_092666766.1 | -
Formimidoylglutamase | H2O + N-Formimidoyl-L-glutamate -> L-Glutamate + Formamide | cytosol | 3.5.3.8 | WP_092666769.1 | -
O succinylhomoserine lyase  methanethiol | O-Succinyl-L-homoserine + Methanethiol -> H+ + L-Methionine + Succinate | cytosol | 4.2.99.9 | - | -
L methionine S oxide reductase  H2O2 | Hydrogen peroxide + L-Methionine -> H2O + L Methionine S oxide | cytosol | - | WP_092665483.1 | -
L methionine S oxide reductase  trdrd | Reduced thioredoxin + L Methionine S oxide -> H2O + L-Methionine + Oxidized thioredoxin | cytosol | 1.8.4.13, 1.8.4.14 | WP_092665483.1 | -
Tryptophanase  L cysteine | L-Cysteine + H2O -> H+ + Hydrogen sulfide + Ammonium + Pyruvate | cytosol | 4.4.1.1, 4.4.1.28, 4.4.1.8 | WP_092667288.1 | -

Subsystem: Amino acids and related molecules